phycourobilin biosynthesis in Ectocarpus fasciculatus
Subsystem of 16bestgem Ectocarpus fasciculatus MALE, a genome-scale metabolic model of Ectocarpus fasciculatus. It holds 3 reactions and 4 genes.

reaction | equation | compartment | EC | gene rule | PMID
RXN-17523 | protoheme + 3 dioxygen + 6 a reduced ferredoxin [iron-sulfur] cluster + 8 H+ => (Z,Z)-biliverdin-IX α + Fe2+ + carbon monoxide + 6 an oxidized ferredoxin [iron-sulfur] cluster + 3 H2O | cytosol | - | E_fasciculatus_M_contig66_16140_1 | -
15,16-dihydrobiliverdin:ferredoxin oxidoreductase | (Z,Z)-biliverdin-IX α + 2 a reduced ferredoxin [iron-sulfur] cluster + 2 H+ => 15,16-dihydrobiliverdin + 2 an oxidized ferredoxin [iron-sulfur] cluster | cytosol | - | (E_fasciculatus_M_contig18_5324_1) or (E_fasciculatus_M_contig5_14059_1) | -
(3Z)-phycoerythrobilin:ferredoxin oxidoreductase | 15,16-dihydrobiliverdin + 2 a reduced ferredoxin [iron-sulfur] cluster + 2 H+ => (3Z)-phycoerythrobilin + 2 an oxidized ferredoxin [iron-sulfur] cluster | cytosol | - | E_fasciculatus_M_contig45_13339_1 | -

Genes: E_fasciculatus_M_contig18_5324_1, E_fasciculatus_M_contig5_14059_1, E_fasciculatus_M_contig45_13339_1, E_fasciculatus_M_contig66_16140_1